Organism: Leucobacter viscericola. Proteins placed by automatic annotation (unreviewed entries).

Other members. Genes: G7068_07180 (A0A6G7XEG1)

Pathway: dTDP-L-rhamnose biosynthesis (carbohydrate biosynthesis) in Leucobacter viscericola.
